cytokinins degradation

Organism: Helianthus annuus
Source: SunflowerCyc enzyme list, placed on PMN pathways by enzyme name (computationally predicted pathway/genome database)

Identifier: PWY-2841
Synonyms: Cytokinins oxidation
Pathway class: Cytokinin Degradation; Metabolic Clusters
Evidence in the reference record: author statement, experimental
References: PMID 11154345, 12721786

Summary (from the reference record of this pathway):
Cytokinins, which are N6-substituted purine derivatives, are a class of plant hormones that plays important physiological roles in plants, from promotion of cell division, to release of lateral buds from apical dominance or delay of senescence. Cytokinin homeostasis is regulated by the rate of biosynthesis, import, conjugation (mainly in the form of glycosides) and degradation. Cytokinins are irreversibly degraded by cytokinin oxidases which catalyse cleavage of the N6-isopentenyl-side chain resulting in formation of adenine-type compounds. Cytokinins isopentenyladenine, zeatins and their ribosides are cleaved in a single enzymatic step by oxidative side chain cleavage. This activity has been recorded in many plants and is thought to plant a key role in controlling cytokinin levels in plants.

Reaction steps:
1. trans-zeatin riboside + H2O + FAD + H+ => adenosine + 3-methyl-4-trans-hydroxy-2-butenal + FADH2 (EC 1.5.99; RXN-4681)
   no enzyme is linked to this step in the database
2. cis-zeatin + H2O + FAD + H+ => 3-methyl-4-cis-hydroxy-2-butenal + adenine + FADH2 (EC 1.5.99; RXN-4662)
   no enzyme is linked to this step in the database
3. trans-zeatin + H2O + FAD + H+ => adenine + 3-methyl-4-trans-hydroxy-2-butenal + FADH2 (EC 1.5.99; RXN-4661)
   enzyme: trans-zeatin:FAD oxidoreductase, encoded by HanXRQChr09g0238091, HanXRQChr12g0354561, HanXRQChr03g0060361
4. isopentenyl adenosine + H2O + FAD + H+ => adenosine + 3-methylbut-2-enal + FADH2 (EC 1.5.99; RXN-4641)
   no enzyme is linked to this step in the database
5. N6-dimethylallyladenine + FAD + H2O + H+ => 3-methylbut-2-enal + adenine + FADH2 (EC 1.5.99; RXN-4621)
   enzyme: isopentenyladenine:FAD oxidoreductase, encoded by HanXRQChr09g0238091, HanXRQChr12g0354561, HanXRQChr03g0060361

Genes (3): HanXRQChr09g0238091, HanXRQChr12g0354561, HanXRQChr03g0060361
